L-ascorbate biosynthesis via UDP-alpha-D-glucuronate pathway in Chelydra serpentina

Class: Cofactor biosynthesis. Proteins placed by automatic annotation (unreviewed entries).

Sub-pathway: L-ascorbate from UDP-alpha-D-glucuronate
Step 4 of 4: L-gulonolactone oxidase (EC 1.1.3.8). Genes: ENSCSRG00000009927.1 (A0A8C3SFH8)
  L-gulono-1,4-lactone + O2 = L-ascorbate + H2O2 + H(+) [RHEA:32363]

Not placed at a step:
Other members. Genes: G0U57_009273 (A0A8T1SFY4)
